MapMan bin: Cell division > DNA replication > preinitiation > Origin Recognition Complex (ORC)
Species: Solanum tuberosum
Database: MapMan bin assignment (Mercator4 v7, UniTato)
Identifier: 12.1.1.1
Parent bin: Cell division > DNA replication > preinitiation
Child terms with annotated genes: Cell division > DNA replication > preinitiation > Origin Recognition Complex (ORC) > component *(ORC1) (1); Cell division > DNA replication > preinitiation > Origin Recognition Complex (ORC) > component *(ORC2) (1); Cell division > DNA replication > preinitiation > Origin Recognition Complex (ORC) > component *(ORC3) (1); Cell division > DNA replication > preinitiation > Origin Recognition Complex (ORC) > component *(ORC4) (1); Cell division > DNA replication > preinitiation > Origin Recognition Complex (ORC) > component *(ORC5) (1); Cell division > DNA replication > preinitiation > Origin Recognition Complex (ORC) > component *(ORC6) (1)

Cell division > DNA replication > preinitiation > Origin Recognition Complex (ORC) > component *(ORC1) (1):
- Soltu.DM.03G002070

Cell division > DNA replication > preinitiation > Origin Recognition Complex (ORC) > component *(ORC2) (1):
Soltu.DM.06G028840

Cell division > DNA replication > preinitiation > Origin Recognition Complex (ORC) > component *(ORC3) (1):
Soltu.DM.12G029710

Cell division > DNA replication > preinitiation > Origin Recognition Complex (ORC) > component *(ORC4) (1):
Soltu.DM.05G004380

Cell division > DNA replication > preinitiation > Origin Recognition Complex (ORC) > component *(ORC5) (1):
- Soltu.DM.01G033750

Cell division > DNA replication > preinitiation > Origin Recognition Complex (ORC) > component *(ORC6) (1):
Soltu.DM.05G005860
